Organism: Pedobacter psychrophilus. Proteins placed by automatic annotation (unreviewed entries).

Sub-pathway: lipid IV(A) from (3R)-3-hydroxytetradecanoyl-[acyl-carrier-protein] and UDP-N-acetyl-alpha-D-glucosamine
Step 2 of 6: UDP-3-O-acyl-N-acetylglucosamine deacetylase (EC 3.5.1.108); 3-hydroxyacyl-[acyl-carrier-protein] dehydratase (EC 4.2.1.59). Genes: lpxC (A5893_12785, A0A179DDY6)
  a UDP-3-O-[(3R)-3-hydroxyacyl]-N-acetyl-alpha-D-glucosamine + H2O = a UDP-3-O-[(3R)-3-hydroxyacyl]-alpha-D-glucosamine + acetate [RHEA:67816]
  a (3R)-hydroxyacyl-[ACP] = a (2E)-enoyl-[ACP] + H2O [RHEA:13097]
Step 6 of 6: tetraacyldisaccharide 4'-kinase (EC 2.7.1.130). Genes: lpxK (A5893_15830, A0A179DC38)
  a lipid A disaccharide + ATP = a lipid IVA + ADP + H(+) [RHEA:67840]

Pathway: lipid IV(A) biosynthesis (glycolipid biosynthesis) in Pedobacter psychrophilus.
